One subsystem of EMBL GEMs Porphyromonas bennonis DSM 23058 JCM 16335, a genome-scale metabolic model of Porphyromonas bennonis DSM 23058 JCM 16335: 7 reactions and 1 gene.
The model file names no subsystems; reactions are grouped by the subsystem or pathway that their identifiers have in BiGG, VMH, KEGG or MetaCyc, so a group may be only a fragment of its pathway.

1. 2-oxobutanoate transport via diffusion (extracellular to periplasm)
   2-Oxobutanoate [extracellular space] <=> 2-Oxobutanoate [periplasm]
   Genes: WP_018107452.1

2. Arsenate transporter (extracellular to periplasm)
   Arsenate [extracellular space] <=> Arsenate [periplasm]
   Genes: WP_018107452.1

3. Cromate transport via diffusion (extracellular to periplasm)
   Chromate [extracellular space] <=> Chromate [periplasm]
   Genes: WP_018107452.1

4. Fe-enterobactin transport via ton system (extracellular)
   Fe-enterobactin [extracellular space] + H+ [periplasm] => H+ [cytosol] + Fe-enterobactin [periplasm]

5. KDO(2)-lipid IV A transport via vector (periplasm to extracellular)
   KDO(2)-lipid IV(A) [periplasm] => KDO(2)-lipid IV(A) [extracellular space]

6. Protoheme transport irreversible out via diffusion (periplasm to extracellular)
   Protoheme [periplasm] => Protoheme [extracellular space]

7. Toluene  outer membrane porin transport
   Toluene [extracellular space] <=> Toluene [periplasm]
   Genes: WP_018107452.1

Subsystem: Transport, Outer Membrane